MapMan bin: Protein modification > phosphorylation > CMGC protein kinase superfamily > CDK protein kinase families > protein kinase (CDKA)
Species: Chenopodium quinoa
Database: MapMan bin assignment (MapMan store resource 546)
Identifier: 18.4.3.1.1
Parent bin: Protein modification > phosphorylation > CMGC protein kinase superfamily > CDK protein kinase families

Genes assigned to this bin (2):
- aur62019085-ra
- aur62014343-ra
